Organism: Miscanthus sinensis
Source: MapMan bin assignment (PLAZA 5.0)

Genes assigned to this bin (1):
- Misin02G130700

MapMan bin: Cell cycle organisation > cytokinesis > preprophase microtubule organization > microtubule orientation-stabilizing factor (SABRE)
Identifier: 13.4.1.5
Parent bin: Cell cycle organisation > cytokinesis > preprophase microtubule organization
